Glycerol degradation via glycerol kinase pathway in Eisenbergiella massiliensis

Class: Polyol metabolism. Proteins placed by automatic annotation (unreviewed entries).

Sub-pathway: sn-glycerol 3-phosphate from glycerol
Step 1 of 1: glycerol kinase (EC 2.7.1.30). Genes: glpK (DXC51_27695, A0A3E3HVD2)
  glycerol + ATP = sn-glycerol 3-phosphate + ADP + H(+) [RHEA:21644]
